Methionine biosynthesis in Liberibacter crescens BT-1

Genome GCF_000325745.1 (Alphaproteobacteria); 3 of 10 orthologous groups present.

- ThrA, Homoserine dehydrogenase (COG0460; EC 1.1.1.3): B488_RS02155 (WP_015272861.1, 434 aa)
- MetC, Cystathionine gamma-synthase (COG0626; EC 2.5.1.48): B488_RS00315 (WP_015272483.1, 388 aa)
- MetK, S-adenosylmethionine synthetase (COG0192; EC 2.5.1.6): B488_RS00805 (WP_015272582.1, 411 aa)
Not found in this genome: MetA (COG1897), MET2 (COG2021), MET17 (COG2873), MetE (COG0620), MetH1 (COG0646), MetH2 (COG1410), MetK2 (COG1812)
